L-methionine biosynthesis via salvage pathway in Glacieibacterium frigidum

Class: Amino-acid biosynthesis. Proteins placed by automatic annotation (unreviewed entries).

Sub-pathway: S-methyl-5-thio-alpha-D-ribose 1-phosphate from S-methyl-5'-thioadenosine (phosphorylase route)
Step 1 of 1: S-methyl-5'-thioadenosine phosphorylase (EC 2.4.2.28). Genes: mtnP (FMM06_01435, A0A552UFB0)
  S-methyl-5'-thioadenosine + phosphate = 5-(methylsulfanyl)-alpha-D-ribose 1-phosphate + adenine [RHEA:11852]
